FAD biosynthesis in Chryseobacterium arachidis

Class: Cofactor biosynthesis. Proteins placed by automatic annotation (unreviewed entries).

Sub-pathway: FAD from FMN
Step 1 of 1: FAD synthase (EC 2.7.7.2); riboflavin kinase (EC 2.7.1.26). Genes: SAMN05443633_10432 (A0A1M5B470)
  FMN + ATP + H(+) = FAD + diphosphate [RHEA:17237]
  riboflavin + ATP = FMN + ADP + H(+) [RHEA:14357]
